Protein modification > phosphorylation > protein tyrosine phosphatase (PTP) superfamily > atypical PTP phosphatase (PFA-DSP)
Eucalyptus grandis, MapMan bin assignment (PLAZA 5.0)

Identifier: 18.4.24.4
Parent bin: Protein modification > phosphorylation > protein tyrosine phosphatase (PTP) superfamily

Genes assigned to this bin (3):
- LOC104445667 (probable tyrosine-protein phosphatase DSP4)
- LOC104435030 (tyrosine-protein phosphatase DSP1)
- LOC104434799 (tyrosine-protein phosphatase DSP3)
